SRR22360832_bin.23 (ParkinsonLab/Chicken_microbiome): L-lactaldehyde degradation (anaerobic)
Organism: Candidatus Scatosoma pullistercoris
4 reactions and 1 gene.

- NAD + 1,2-Ethanediol <=> H+ + NADH + Glycolaldehyde in the cytosol. 1,2-Ethanediol:NAD+ oxidoreductase (EC 1.1.1.77), encoded by k141_92372_6888_5743. KEGG R01781; MetaNetX MNXR107167.
- NAD + 1,2-Propanediol <=> H+ + NADH + L-Lactaldehyde in the cytosol. Propane-1,2-diol:NAD+ oxidoreductase (EC 1.1.1.77), encoded by k141_92372_6888_5743. KEGG R02257; MetaNetX MNXR107413.
- NAD + (2S)-propane-1,2-diol <=> H+ + NADH + L-Lactaldehyde in the cytosol. (S)-Propane-1,2-diol:NAD+ oxidoreductase (EC 1.1.1.77), encoded by k141_92372_6888_5743.
- NAD + (R)-1,2-Propanediol <=> H+ + NADH + D-Lactaldehyde in the cytosol. (R)-Propane-1,2-diol:NAD+ oxidoreductase (EC 1.1.1.77), encoded by k141_92372_6888_5743. KEGG R03080; MetaNetX MNXR95713.